Pathway: Acarbose and validamycin biosynthesis - Thermococcus nautili
KEGG pathway tnu00525
Organism: Thermococcus nautili (Prokaryotes > Archaea > Methanobacteriota > Thermococcus)
Projected from a reference pathway through KEGG orthologs, so not all of it need apply to this organism.
Class: Metabolism > Biosynthesis of other secondary metabolites

## Reactions
  D-Glucose 1-phosphate => dTDP-glucose. dTTP + D-Glucose 1-phosphate <=> Diphosphate + dTDP-glucose (R02328, EC 2.7.7.24). Catalysed by glucose-1-phosphate thymidylyltransferase: BD01_1484; UDP-N-acetylglucosamine diphosphorylase / glucose-1-phosphate thymidylyltransferase / UDP-N-acetylgalactosamine diphosphorylase / glucosamine-1-phosphate N-acetyltransferase / galactosamine-1-phosphate N-acetyltransferase: BD01_0352.
  dTDP-glucose => dTDP-4-oxo-6-deoxy-D-glucose. dTDP-glucose <=> dTDP-4-oxo-6-deoxy-D-glucose + H2O (R06513, EC 4.2.1.46). Catalysed by dTDP-glucose 4,6-dehydratase: BD01_1485.
